Organism: Salinigranum rubrum. Proteins placed by automatic annotation (unreviewed entries).

Member: glycine hydroxymethyltransferase (EC 2.1.2.1). Genes: glyA (C2R22_12640, A0A2I8VKF5)
  (6R)-5,10-methylene-5,6,7,8-tetrahydrofolate + glycine + H2O = (6S)-5,6,7,8-tetrahydrofolate + L-serine [RHEA:15481]
Member: methylenetetrahydrofolate dehydrogenase (NADP(+)) (EC 1.5.1.5); methenyltetrahydrofolate cyclohydrolase (EC 3.5.4.9). Genes: folD (C2R22_12620, A0A2I8VKD7)
  (6R)-5,10-methylene-5,6,7,8-tetrahydrofolate + NADP(+) = (6R)-5,10-methenyltetrahydrofolate + NADPH [RHEA:22812]
  (6R)-5,10-methenyltetrahydrofolate + H2O = (6R)-10-formyltetrahydrofolate + H(+) [RHEA:23700]

Pathway: tetrahydrofolate interconversion (one-carbon metabolism) in Salinigranum rubrum.
